Organism: Bradyrhizobium valentinum. Proteins placed by automatic annotation (unreviewed entries).

Sub-pathway: 2-hydroxy-3-oxobutyl phosphate from D-ribulose 5-phosphate
Step 1 of 1: 3,4-dihydroxy-2-butanone-4-phosphate synthase (EC 4.1.99.12). Genes: CP49_14445 (A0A0R3KQU0)
  D-ribulose 5-phosphate = (2S)-2-hydroxy-3-oxobutyl phosphate + formate + H(+) [RHEA:18457]

Sub-pathway: 5-amino-6-(D-ribitylamino)uracil from GTP
Step 2 of 4: diaminohydroxyphosphoribosylaminopyrimidine deaminase (EC 3.5.4.26); 5-amino-6-(5-phosphoribosylamino)uracil reductase (EC 1.1.1.193). Genes: CP49_06375 (A0A0R3KIP1)
  2,5-diamino-6-hydroxy-4-(5-phosphoribosylamino)-pyrimidine + H2O + H(+) = 5-amino-6-(5-phospho-D-ribosylamino)uracil + NH4(+) [RHEA:21868]
  5-amino-6-(5-phospho-D-ribitylamino)uracil + NADP(+) = 5-amino-6-(5-phospho-D-ribosylamino)uracil + NADPH + H(+) [RHEA:17845]

Sub-pathway: riboflavin from 2-hydroxy-3-oxobutyl phosphate and 5-amino-6-(D-ribitylamino)uracil
Step 1 of 2: 6,7-dimethyl-8-ribityllumazine synthase (EC 2.5.1.78). Genes: ribH (CP49_06385, A0A0R3KI82), ribH (CP49_26300, A0A0R3L1Q2)
  (2S)-2-hydroxy-3-oxobutyl phosphate + 5-amino-6-(D-ribitylamino)uracil = 6,7-dimethyl-8-(1-D-ribityl)lumazine + phosphate + 2 H2O + H(+) [RHEA:26152]

Not placed at a step:
Other members. Genes: CP49_11195 (A0A0R3LAB9)

Pathway: riboflavin biosynthesis (cofactor biosynthesis) in Bradyrhizobium valentinum.
